Gut microbiome atlas model msp_0665: Glycine, serine and threonine metabolism
Organism: Clostridiales Family XIII bacterium CIM:MAG 1057 (metagenomic species pangenome msp_0665)
15 reactions.
The model file names no subsystems; reactions are grouped by the subsystem or pathway that their identifiers have in BiGG, VMH, KEGG or MetaCyc, so a group may be only a fragment of its pathway.

- ATP + L-Aspartate + H+ ⇌ ADP + 4-Phospho-L-aspartate in the cytosol. ATP:L-aspartate 4-phosphotransferase (EC 2.7.2.4), no gene assigned.
- NADP + Phosphate + L-Aspartate4-semialdehyde ⇌ NADPH + 4-Phospho-L-aspartate in the cytosol. L-Aspartate-4-semialdehyde:NADP+ oxidoreductase (phosphorylating) (EC 1.2.1.11), no gene assigned.
- H2O + Cystathionine ⇌ NH3 + L-Cysteine + 2-Oxobutyrate in the cytosol. L-Cystathionine Lysteine-lyase (deaminating) (EC 4.4.1.1), no gene assigned.
- H2O + O-Phospho-L-homoserine → Phosphate + H+ + L-Threonine in the cytosol. O-Phospho-L-homoserine phospho-lyase (adding water) (EC 4.2.3.1, 4.2.99.2), no gene assigned.
- L-Threonine → NH3 + 2-Oxobutyrate in the cytosol. L-threonine ammonia-lyase (EC 4.3.1.19), no gene assigned.
- L-Allothreonine → Glycine + Acetaldehyde in the cytosol. L-Allothreonine acetaldehyde-lyase (EC 4.1.2.5), no gene assigned.
- 2-Oxoglutarate + Glycine ⇌ L-Glutamate + Glyoxalate in the cytosol. Glycine:2-oxoglutarate aminotransferase (EC 2.6.1.4), no gene assigned.
- 2-Oxoglutarate + phosphoserine ⇌ L-Glutamate + 3-Phosphonooxypyruvate in the cytosol. 3-Phosphoserine:2-oxoglutarate aminotransferase (EC 2.6.1.52), no gene assigned.
- L-Glutamate + L-Aspartate4-semialdehyde ⇌ 2-Oxoglutarate + L-2,4-Diaminobutyrate in the cytosol. L-2,4-diaminobutyrate:2-oxoglutarate 4-aminotransferase (EC 2.6.1.76), no gene assigned.
- H+ + L-2,4-Diaminobutyrate → CO2 + 1,3-Propanediamine in the cytosol. L-2,4-diaminobutanoate carboxy-lyase (EC 4.1.1.86), no gene assigned.
- NADH + H+ + 3-Phosphonooxypyruvate → NAD + 3-Phosphoglycerate in the cytosol. 3-Phospho-D-glycerate:NAD+ 2-oxidoreductase (EC 1.1.1.95), no gene assigned.
- Glycine + Acetaldehyde → L-Threonine in the cytosol. L-Threonine acetaldehyde-lyase (EC 4.1.2.5), no gene assigned.
- H2O + Glycine + 5-10-Methylenetetrahydrofolate ⇌ L-Serine + Tetrahydrofolate in the cytosol. 5,10-Methylenetetrahydrofolate:glycine hydroxymethyltransferase (EC 2.1.2.1), no gene assigned.
- L-Serine → NH3 + Pyruvate in the cytosol. L-serine ammonia-lyase (EC 4.2.1.13, 4.3.1.15, 4.3.1.17, 4.3.1.19), no gene assigned.
- L-Serine + Indoleglycerol phosphate → H2O + L-Tryptophan + Glyceraldehyde3-phosphate in the cytosol. L-Serine hydro-lyase (adding indoleglycerol-phosphate) (EC 4.2.1.20), no gene assigned.